# Vancomycin resistance - Erythrobacter aureus
KEGG pathway err01502
Organism: Erythrobacter aureus (Prokaryotes > Bacteria > Alphaproteobacteria > Erythrobacter)
The steps and any description are KEGG's general ones. This genome's genes are matched to them by orthology.
Only part of this genome's gene assignments is listed here.
Class: Human Diseases > Drug resistance: antimicrobial

Vancomycin (VCM) is a glycopeptide antibiotic agent that inhibits the synthesis of peptidolgycan in the production of bacterial cell walls. It is active in most Gram-positive bacteria and acts by binding to the D-Ala-D-Ala C-terminus of pentapeptide, thus blocking the addition of subunits to the peptidoglycan backbone. The resistance to VCM was first described among enterococci in the late 1980s in Europe. Subsequently, vancomycin-resistant enteococci (VRE) have been observed in many countries. The genes encoding resistance are carried on plasmids that can tranfer themselves from cell to cell and on tranponsons that can jump from plamids to the chromosome. Up to now, at least six resistance operon types are characterized, namely VanA, VanB, VanC, VanD, VanE and VanG. The VanA and VanB operons are detected on plasmids or in the chromosome, whereas the rest are found in the chromosome. In addition, Streptomyces, which is non-pathogenic, non-glycopeptide-producing actinomycete, also shows high-level resistance to VCM. In Streptomyces, novel genes (vanK and vanJ) are characterized with no counterparts found in the resistance clusters of pathogenic bacteria. The expression of vancomycin resistance pathway is induced by the VanS-VanR two component system, and D-Ala-D-Lac or D-Ala-D-Ser dipsipeptides are formed in place of D-Ala-D-Ala dipeptide. Thus, VCM cannot bind to pentadepsipeptide[D-Lac] or pentadepsipeptide[D-Ser]. The D-Ala-D-Lac variation shows high levels of resistance to VCM, especially in VanA type, wheras the D-Ala-D-Ser variation shows low levels of resistance. The modified pepidoglycan can interact with cross-linking enzymes (PBPs), thus cell wall is successfully formed.

Genes
* DVR09_06315: phospho-N-acetylmuramoyl-pentapeptide-transferase [K01000; EC 2.7.8.13]
* alr (DVR09_09810): alanine racemase [K01775; EC 5.1.1.1]
* DVR09_06345: D-alanine--D-alanine ligase [K01921; EC 6.3.2.4]
* DVR09_10375: phosphoribosylglycinamide synthetase [K01921; EC 6.3.2.4]
* DVR09_06310: UDP-N-acetylmuramoyl-tripeptide--D-alanyl-D-alanine ligase [K01929; EC 6.3.2.10]
* murG (DVR09_06330): undecaprenyldiphospho-muramoylpentapeptide beta-N-acetylglucosaminyltransferase [K02563; EC 2.4.1.227]
